DNA replication in Brevundimonas basaltis

Class: Genetic information processing. Proteins placed by automatic annotation (unreviewed entries).

Member: ribonucleoside-diphosphate reductase (EC 1.17.4.1). Genes: HNQ67_002547 (A0A7W8HZX2), HNQ67_002579 (A0A7W8I0J3)
  a 2'-deoxyribonucleoside 5'-diphosphate + [thioredoxin]-disulfide + H2O = a ribonucleoside 5'-diphosphate + [thioredoxin]-dithiol [RHEA:23252]
